# Vesicle trafficking > post-Golgi trafficking > vesicle tethering > RAB5-RAB7-dependent pathway > MON1-CCZ1 RAB7 nucleotide exchange factor complex > component MON1/SAND

Organism: Lotus japonicus
Source: MapMan bin assignment (PLAZA 5.0)

Genes assigned to this bin (2):
- Lj3g0004290
- Lj3g0015527

Identifier: 22.3.4.5.5.1
Parent bin: Vesicle trafficking > post-Golgi trafficking > vesicle tethering > RAB5-RAB7-dependent pathway > MON1-CCZ1 RAB7 nucleotide exchange factor complex
